Path2Models BMID000000141346: Phenylpropanoid biosynthesis
Organism: Oryza sativa subsp. japonica
44 reactions and 92 genes.
The model assigns no subsystems; reactions are grouped by the KEGG pathway of their KEGG reaction, so a group may be only a fragment of its pathway. Arrows are two-way because the pipeline did not curate directions.

reaction | equation | compartment | EC | gene rule | PMID
MNXR7659_i: S-Adenosyl-L-methionine:caffeoyl-CoA 3-O-methyltransferase | H(+) + S-adenosyl-L-homocysteine + feruloyl-CoA <=> S-adenosyl-L-methionine + caffeoyl-CoA | intracellular | 2.1.1.104 | LOC4340240 | -
MNXR58901_i: S-adenosyl-L-methionine:caffeoyl-CoA 3-O-methyltransferase | H(+) + S-adenosyl-L-homocysteine + sinapoyl-CoA(4-) <=> S-adenosyl-L-methionine + 5-hydroxy-feruloyl-CoA | intracellular | 2.1.1.104 | LOC4340240 | -
MNXR60188_i: cinnamaldehyde:NADP+ oxidoreductase (CoA-cinnamoylating) | H(+) + 5-hydroxy-feruloyl-CoA + NADPH <=> CoA + 5-hydroxy-coniferaldehyde + NADP(+) | intracellular | 1.2.1.44 | LOC4345689 or LOC4346438 | -
MNXR16723_i: cinnamyl-alcohol:NADP+ oxidoreductase | H(+) + 5-hydroxy-coniferaldehyde + NADPH <=> 5-hydroxy-coniferyl-alcohol + NADP(+) | intracellular | 1.1.1.195 | LOC4328552 or LOC4335223 or LOC4336968 or LOC4346988 or LOC4346989 or LOC4346993 or LOC4348690 | -
MNXR17298_i: donor:hydrogen-peroxide oxidoreductase | 5-Hydroxy-guaiacyl lignin <=> 5-hydroxy-coniferyl-alcohol | intracellular | 1.11.1.21, 1.11.1.7 | LOC4324554 or LOC4324556 or LOC4324557 or LOC4325127 or LOC4325129 or LOC4326874 or LOC4330684 or LOC4331271 or LOC4331437 or LOC4331438 or LOC4331649 or LOC4332174 or LOC4332175 or LOC4332925 or LOC4332928 or LOC4334201 or LOC4335846 or LOC4336295 or LOC4337259 or LOC4338164 or LOC4339222 or LOC4340745 or LOC4341081 or LOC4341861 or LOC4341935 or LOC4342251 or LOC4343309 or LOC4344045 or LOC4344046 or LOC4344276 or PRX112 or LOC4344393 or LOC4344496 or LOC4345222 or LOC4346141 or LOC4346726 or LOC4347336 or LOC4347520 or LOC4347962 or LOC4347963 or LOC4349240 or LOC4349587 or LOC4351067 or LOC4351300 or LOC4351703 or LOC4352399 or LOC9267003 or LOC9267450 | -
MNXR16726_i: R06573 | H2O + 5-hydroxy-coniferyl-alcohol + NADP(+) <=> H(+) + dioxygen + NADPH + coniferol | intracellular | 1.14.13.- | LOC9270922 or LOC4349097 | -
MNXR7172_i: coniferyl alcohol:NADP+ oxidoreductase | H(+) + NADPH + coniferyl aldehyde <=> NADP(+) + coniferol | intracellular | 1.1.1.194, 1.1.1.195 | LOC4328552 or LOC4335223 or LOC4336968 or LOC4346988 or LOC4346989 or LOC4346993 or LOC4348690 | -
MNXR15083_i: Donor:hydrogen-peroxide oxidoreductase | coniferol <=> guaiacyl lignin | intracellular | 1.11.1.21, 1.11.1.7 | LOC4324554 or LOC4324556 or LOC4324557 or LOC4325127 or LOC4325129 or LOC4326874 or LOC4330684 or LOC4331271 or LOC4331437 or LOC4331438 or LOC4331649 or LOC4332174 or LOC4332175 or LOC4332925 or LOC4332928 or LOC4334201 or LOC4335846 or LOC4336295 or LOC4337259 or LOC4338164 or LOC4339222 or LOC4340745 or LOC4341081 or LOC4341861 or LOC4341935 or LOC4342251 or LOC4343309 or LOC4344045 or LOC4344046 or LOC4344276 or PRX112 or LOC4344393 or LOC4344496 or LOC4345222 or LOC4346141 or LOC4346726 or LOC4347336 or LOC4347520 or LOC4347962 or LOC4347963 or LOC4349240 or LOC4349587 or LOC4351067 or LOC4351300 or LOC4351703 or LOC4352399 or LOC9267003 or LOC9267450 | -
MNXR7111_i: trans-cinnamate,NADPH:oxygen oxidoreductase (4-hydroxylating) | H2O + NADP(+) + trans-4-coumarate <=> H(+) + dioxygen + (2E)-3-phenylprop-2-enoate + NADPH | intracellular | 1.14.13.11 | LOC4329324 or LOC4329329 or LOC4338409 | -
MNXR7145_i: L-phenylalanine ammonia-lyase (trans-cinnamate-forming) | NH4(+) + (2E)-3-phenylprop-2-enoate <=> L-phenylalanine | intracellular | 4.3.1.24, 4.3.1.25, 4.3.1.5 | LOC4330034 or LOC9271676 or LOC4330036 or LOC4330040 or LOC4336415 or LOC4338861 | -
MNXR15003_i: trans-Cinnamate:CoA ligase (AMP-forming) | diphosphate(3-) + AMP + (E)-cinnamoyl-CoA(4-) <=> CoA + ATP + (2E)-3-phenylprop-2-enoate | intracellular | 6.2.1.-, 6.2.1.12 | LOC4328485 or LOC4330407 or LOC4331650 or LOC4341718 or LOC4345054 or LOC4345717 | -
MNXR7413_i: trans-5-O-(4-coumaroyl)-D-quinate,NADPH:oxygen oxidoreductase (3'-hydorxylating) | H(+) + trans-5-O-(4-coumaroyl)-D-quinate + dioxygen + NADPH <=> chlorogenate + H2O + NADP(+) | intracellular | 1.14.13.36 | LOC4339188 | -
MNXR13693_i: Caffeoyl-CoA:quinate O-(3,4-dihydroxycinnamoyl)transferase | CoA + chlorogenate <=> caffeoyl-CoA + (-)-quinate | intracellular | 2.3.1.133, 2.3.1.99, 3.1.2.- | LOC4329959 or HCT1 | -
MNXR17292_i: 5-O-caffeoylshikimic acid:shikimate hydroxycinnamoyltransferase | CoA + caffeoylshikimate <=> caffeoyl-CoA + shikimate | intracellular | 2.3.1.133, 3.1.2.- | LOC4329959 or HCT1 | -
MNXR1041_i: Caffeate:CoA ligase (AMP-forming) | diphosphate(3-) + AMP + caffeoyl-CoA <=> CoA + ATP + trans-caffeate | intracellular | 6.2.1.12 | LOC4328485 or LOC4330407 or LOC4331650 or LOC4341718 or LOC4345054 or LOC4345717 | -
MNXR17588_i: p-coumarate 3-hydroxylase | trans-4-coumarate <=> trans-caffeate | intracellular | 1.14.13.- | LOC4339188 | -
MNXR14917_i: Caffeic aldehyde:NADP+ oxidoreductase (CoA-caffeoylating) | H(+) + caffeoyl-CoA + NADPH <=> CoA + Caffeic aldehyde + NADP(+) | intracellular | 1.2.1.44 | LOC4345689 or LOC4346438 | -
MNXR16724_i: cinnamyl-alcohol:NADP+ oxidoreductase | H(+) + Caffeic aldehyde + NADPH <=> NADP(+) + Caffeyl alcohol | intracellular | 1.1.1.195 | LOC4328552 or LOC4335223 or LOC4336968 or LOC4346988 or LOC4346989 or LOC4346993 or LOC4348690 | -
MNXR6957_i: cinnamaldehyde:NADP+ oxidoreductase (CoA-cinnamoylating) | H(+) + NADPH + (E)-cinnamoyl-CoA(4-) <=> CoA + cinnamaldehyde + NADP(+) | intracellular | 1.2.1.44 | LOC4345689 or LOC4346438 | -
MNXR14852_i: 4-Hydroxycinnamyl aldehyde:NADP+ oxidoreductase (CoA-hydroxycinnamoylating) | H(+) + 4-coumaroyl-CoA + NADPH <=> CoA + coumaraldehyde + NADP(+) | intracellular | 1.2.1.44 | LOC4345689 or LOC4346438 | -
MNXR17294_i: 4-coumaryl alcohol:NADP+ oxidoreductase | H(+) + coumaraldehyde + NADPH <=> 4-hydroxycinnamyl alcohol + NADP(+) | intracellular | 1.1.1.195 | LOC4328552 or LOC4335223 or LOC4336968 or LOC4346988 or LOC4346989 or LOC4346993 or LOC4348690 | -
MNXR15520_i: Donor:hydrogen-peroxide oxidoreductase | 4-hydroxycinnamyl alcohol <=> p-hydroxyphenyl lignin | intracellular | 1.11.1.21, 1.11.1.7 | LOC4324554 or LOC4324556 or LOC4324557 or LOC4325127 or LOC4325129 or LOC4326874 or LOC4330684 or LOC4331271 or LOC4331437 or LOC4331438 or LOC4331649 or LOC4332174 or LOC4332175 or LOC4332925 or LOC4332928 or LOC4334201 or LOC4335846 or LOC4336295 or LOC4337259 or LOC4338164 or LOC4339222 or LOC4340745 or LOC4341081 or LOC4341861 or LOC4341935 or LOC4342251 or LOC4343309 or LOC4344045 or LOC4344046 or LOC4344276 or PRX112 or LOC4344393 or LOC4344496 or LOC4345222 or LOC4346141 or LOC4346726 or LOC4347336 or LOC4347520 or LOC4347962 or LOC4347963 or LOC4349240 or LOC4349587 or LOC4351067 or LOC4351300 or LOC4351703 or LOC4352399 or LOC9267003 or LOC9267450 | -
MNXR10267_i: trans-5-O-(4-coumaroyl)-D-shikimate,NADPH:oxygen oxidoreductase (3'-hydorxylating) | H2O + caffeoylshikimate + NADP(+) <=> H(+) + 4-coumaroylshikimate + dioxygen + NADPH | intracellular | 1.14.13.36 | LOC4339188 | -
MNXR7765_i: 4-Coumaroyl-CoA:shikimate O-(hydroxycinnamoyl)transferase | CoA + 4-coumaroylshikimate <=> 4-coumaroyl-CoA + shikimate | intracellular | 2.3.1.133 | LOC4329959 or HCT1 | -
MNXR227_i: 4-Coumarate:CoA ligase (AMP-forming) | diphosphate(3-) + AMP + 4-coumaroyl-CoA <=> CoA + ATP + trans-4-coumarate | intracellular | 6.2.1.12 | LOC4328485 or LOC4330407 or LOC4331650 or LOC4341718 or LOC4345054 or LOC4345717 | -
MNXR8874_i: L-tyrosine ammonia-lyase (trans-p-hydroxycinnamate-forming) | NH4(+) + trans-4-coumarate <=> L-tyrosine zwitterion | intracellular | 4.3.1.23, 4.3.1.25, 4.3.1.5 | LOC4330034 or LOC9271676 | -
MNXR17291_i: p-coumaroyl-CoA:quinate hydroxycinnamoyltransferase | CoA + trans-5-O-(4-coumaroyl)-D-quinate <=> 4-coumaroyl-CoA + (-)-quinate | intracellular | 2.3.1.133 | LOC4329959 or HCT1 | -
MNXR18415_i: trans-cinnamate,NADPH:oxygen oxidoreductase (4-hydroxylating) | H2O + 4-coumaroyl-CoA + NADP(+) <=> H(+) + dioxygen + NADPH + (E)-cinnamoyl-CoA(4-) | intracellular | 1.14.13.11 | LOC4329324 or LOC4329329 or LOC4338409 | -
MNXR60411_i: R07440 | H2O + 5-hydroxyferulate + NADP(+) <=> H(+) + dioxygen + ferulate + NADPH | intracellular | 1.14.13.- | LOC9270922 or LOC4349097 | -
MNXR1227_i: Coniferyl aldehyde:NAD oxidoreductase | H2O + NAD(+) + coniferyl aldehyde <=> 2 H(+) + NADH(2-) + ferulate | intracellular | 1.2.1.68 | LOC4326375 or LOC4326376 | -
MNXR6970_i: Coniferyl aldehyde:NADP oxidoreductase | H2O + NADP(+) + coniferyl aldehyde <=> 2 H(+) + ferulate + NADPH | intracellular | 1.2.1.68 | LOC4326375 or LOC4326376 | -
MNXR2251_i: Ferulate:CoA ligase (AMP-forming) | diphosphate(3-) + AMP + feruloyl-CoA <=> CoA + ATP + ferulate | intracellular | 6.2.1.12, 6.2.1.34 | LOC4328485 or LOC4330407 or LOC4331650 or LOC4341718 or LOC4345054 or LOC4345717 | -
MNXR17296_i: sinapoyl aldehyde:NAD oxidoreductase | H2O + sinapoyl aldehyde + NAD(+) <=> H(+) + H(+) + NADH(2-) + sinapate | intracellular | 1.2.1.68 | LOC4326375 or LOC4326376 | -
MNXR17297_i: sinapoyl aldehyde:NADP oxidoreductase | H2O + sinapoyl aldehyde + NADP(+) <=> 2 H(+) + sinapate + NADPH | intracellular | 1.2.1.-, 1.2.1.68 | LOC4326375 or LOC4326376 | -
MNXR14993_i: Sinapate:CoA ligase (AMP-forming) | sinapate + CoA + ATP <=> diphosphate(3-) + AMP + sinapoyl-CoA(4-) | intracellular | 6.2.1.12 | LOC4328485 or LOC4330407 or LOC4331650 or LOC4341718 or LOC4345054 or LOC4345717 | -
MNXR14992_i: sinapoyl aldehyde:NADP+ oxidoreductase (CoA-sinapoylating) | H(+) + NADPH + sinapoyl-CoA(4-) <=> CoA + sinapoyl aldehyde + NADP(+) | intracellular | 1.2.1.44 | LOC4345689 or LOC4346438 | -
MNXR11469_i: Sinapyl alcohol:NADP+ oxidoreductase | H(+) + sinapoyl aldehyde + NADPH <=> sinapyl alcohol + NADP(+) | intracellular | 1.1.1.195 | LOC4328552 or LOC4335223 or LOC4336968 or LOC4346988 or LOC4346989 or LOC4346993 or LOC4348690 | -
MNXR35951_i: Donor:hydrogen-peroxide oxidoreductase | sinapyl alcohol <=> syringal lignin | intracellular | 1.11.1.21, 1.11.1.7 | LOC4324554 or LOC4324556 or LOC4324557 or LOC4325127 or LOC4325129 or LOC4326874 or LOC4330684 or LOC4331271 or LOC4331437 or LOC4331438 or LOC4331649 or LOC4332174 or LOC4332175 or LOC4332925 or LOC4332928 or LOC4334201 or LOC4335846 or LOC4336295 or LOC4337259 or LOC4338164 or LOC4339222 or LOC4340745 or LOC4341081 or LOC4341861 or LOC4341935 or LOC4342251 or LOC4343309 or LOC4344045 or LOC4344046 or LOC4344276 or PRX112 or LOC4344393 or LOC4344496 or LOC4345222 or LOC4346141 or LOC4346726 or LOC4347336 or LOC4347520 or LOC4347962 or LOC4347963 or LOC4349240 or LOC4349587 or LOC4351067 or LOC4351300 or LOC4351703 or LOC4352399 or LOC9267003 or LOC9267450 | -
MNXR14981_i: Coniferyl aldehyde:NADP+ oxidoreductase (CoA-feruloylating) | H(+) + feruloyl-CoA + NADPH <=> CoA + NADP(+) + coniferyl aldehyde | intracellular | 1.2.1.44 | LOC4345689 or LOC4346438 | -
MNXR16725_i: R06572 | H2O + 5-hydroxy-coniferaldehyde + NADP(+) <=> H(+) + dioxygen + NADPH + coniferyl aldehyde | intracellular | 1.14.13.- | LOC9270922 or LOC4349097 | -
MNXR60189_i: 4-coumarate:CoA ligase (AMP-forming) | diphosphate(3-) + AMP + 5-hydroxy-feruloyl-CoA <=> CoA + ATP + 5-hydroxyferulate | intracellular | 6.2.1.12 | LOC4328485 or LOC4330407 or LOC4331650 or LOC4341718 or LOC4345054 or LOC4345717 | -
MNXR17293_i: p-coumaroyl-CoA:caffeoyl-CoA 3-hydroxylase | 4-coumaroyl-CoA <=> caffeoyl-CoA | intracellular | 1.14.13.- | LOC4339188 | -
MNXR16731_i: R06579 | Caffeic aldehyde <=> coumaraldehyde | intracellular | 1.14.13.- | LOC4339188 | -
MNXR942_i: beta-D-Glucosyl-2-coumarinate glucohydrolase | H2O + cis-beta-D-glucosyl-2-hydroxycinnamate <=> cis-2-coumarate + D-glucopyranose | intracellular | 3.2.1.21 | LOC4324050 or LOC4328197 or LOC4332041 or LOC4333841 or LOC4334113 or LOC4334114 or LOC4336146 or LOC4336388 or LOC4338560 or LOC4345995 or LOC4347441 or LOC4348315 | -